# Cell wall organisation > lignin > monolignol conjugation and polymerization

Organism: Lolium perenne
Source: MapMan bin assignment (PLAZA 5.0)

Cell wall organisation > lignin > monolignol conjugation and polymerization > p-coumaroyl-CoA:monolignol transferase (PMT) (1):
V3.Lp_chr1_0G6512

Cell wall organisation > lignin > monolignol conjugation and polymerization > lignin laccase (8):
V3.Lp_chr4_0G13388, V3.Lp_chr2_0G6930, V3.Lp_chr3_0G19974, V3.Lp_chr6_0G19196, V3.Lp_chr3_0G19992, V3.Lp_chr3_0G19980, V3.Lp_chr2_0G6964, V3.Lp_chr1_0G15056

Cell wall organisation > lignin > monolignol conjugation and polymerization > lignin peroxidase (8):
- V3.Lp_scaffold_1337G2
- V3.Lp_chr3_0G10186
- V3.Lp_chr3_0G10148
- V3.Lp_chr3_0G11960
- V3.Lp_chr3_0G10150
- V3.Lp_chr3_0G10162
- V3.Lp_chr3_0G11958
- V3.Lp_chr2_0G16764

Identifier: 21.6.2
Parent bin: Cell wall organisation > lignin
Child terms with annotated genes: Cell wall organisation > lignin > monolignol conjugation and polymerization > p-coumaroyl-CoA:monolignol transferase (PMT) (1); Cell wall organisation > lignin > monolignol conjugation and polymerization > lignin laccase (8); Cell wall organisation > lignin > monolignol conjugation and polymerization > lignin peroxidase (8)
